D-glycero-D-manno-heptose 7-phosphate biosynthesis in Desulforapulum autotrophicum HRM2

Class: Carbohydrate biosynthesis. Proteins placed by automatic annotation (unreviewed entries).

Sub-pathway: D-glycero-alpha-D-manno-heptose 7-phosphate and D-glycero-beta-D-manno-heptose 7-phosphate from sedoheptulose 7-phosphate
Step 1 of 1: D-sedoheptulose-7-phosphate isomerase (EC 5.3.1.28). Genes: gmhA (HRM2_35920, C0Q9T9)
  2 D-sedoheptulose 7-phosphate = D-glycero-alpha-D-manno-heptose 7-phosphate + D-glycero-beta-D-manno-heptose 7-phosphate [RHEA:27489]
